Clusters of the STRING functional association network
Organism: Paenibacillus lautus

Mixed, incl. HxlR-like helix-turn-helix, and YqgF/RNase H-like domain: OME96076.1, OME96077.1, BK123_03825, BK123_07695, OME94967.1, OME95157.1, OME95158.1, HxlA, OME92779.1, OME92780.1, OME92043.1, OME92044.1, OME92327.1, OME90639.1, OME90640.1, OME90641.1, BK123_22860, OME90141.1, OME90142.1, OME85995.1
Mixed, incl. HxlR-like helix-turn-helix, and YqgF/RNase H-like domain: OME96076.1, OME96077.1, BK123_03825, OME92779.1, OME92780.1, OME92043.1, OME92044.1, OME92327.1, BK123_22860, OME90141.1, OME90142.1, OME85995.1
YqgF/RNase H-like domain, and HxlR-like helix-turn-helix: OME92327.1, BK123_22860, OME90141.1, OME90142.1, OME85995.1
Deoxyribonucleoside monophosphate metabolic process, and DNA topoisomerase III: OME96175.1, thyA, OME96838.1, OME96840.1, tdk, dut
Mixed, incl. Orotidine 5-phosphate decarboxylase domain, and IrrE N-terminal-like domain: BK123_07695, OME94967.1, OME95157.1, OME95158.1, HxlA
Mostly uncharacterized, incl. Amidase activity, and XkdM-like superfamily: OME94983.1, OME95232.1, OME95233.1, OME95234.1, OME95235.1, OME95236.1, OME93031.1, OME93032.1, OME93033.1, OME90221.1, OME90222.1, OME90223.1, OME90224.1, OME90225.1, OME90226.1, OME90227.1, OME90228.1, OME90229.1, OME90230.1, OME90231.1, OME90232.1, OME90233.1, OME90234.1, OME90235.1, OME90236.1, OME90237.1, OME90238.1, OME90239.1, OME90240.1, OME90241.1, OME90242.1, OME90243.1, OME90244.1, OME90245.1, OME90246.1, OME90247.1, OME90248.1, OME90249.1, BK123_32385, OME86503.1, OME86504.1, OME86505.1, OME86506.1, OME86507.1, OME86508.1, OME86509.1, OME86510.1, OME86511.1, OME86512.1, OME86513.1, OME86514.1, OME86515.1, OME86516.1, OME86551.1, OME84213.1
Mostly uncharacterized, incl. XkdM-like superfamily, and Baseplate protein J-like: OME95232.1, OME95233.1, OME95234.1, OME95235.1, OME95236.1, OME93031.1, OME93032.1, OME93033.1, OME90223.1, OME90224.1, OME90225.1, OME90226.1, OME90227.1, OME90228.1, OME90229.1, OME90230.1, OME90231.1, OME90232.1, OME90233.1, OME90234.1, OME90235.1, OME90236.1, OME90237.1, OME90238.1, OME90239.1, OME90240.1, OME90241.1, OME90242.1, OME90243.1, OME90244.1, OME90245.1, OME90246.1, OME90247.1, OME90248.1, OME90249.1
Mostly uncharacterized, incl. XkdM-like superfamily, and Baseplate protein J-like: OME93031.1, OME93032.1, OME93033.1, OME90223.1, OME90224.1, OME90225.1, OME90226.1, OME90227.1, OME90228.1, OME90229.1, OME90230.1, OME90231.1, OME90232.1, OME90233.1, OME90234.1, OME90235.1, OME90236.1, OME90237.1, OME90238.1, OME90239.1, OME90240.1, OME90241.1, OME90242.1, OME90243.1, OME90244.1, OME90245.1, OME90246.1, OME90247.1, OME90248.1, OME90249.1
Mostly uncharacterized, incl. XkdM-like superfamily, and Baseplate protein J-like: OME90223.1, OME90224.1, OME90225.1, OME90226.1, OME90227.1, OME90228.1, OME90229.1, OME90230.1, OME90231.1, OME90232.1, OME90233.1, OME90234.1, OME90235.1, OME90236.1, OME90237.1, OME90238.1, OME90239.1, OME90240.1, OME90241.1, OME90242.1, OME90243.1, OME90244.1, OME90245.1, OME90246.1, OME90247.1
Mixed, incl. XkdM-like superfamily, and Baseplate protein J-like: OME90226.1, OME90227.1, OME90228.1, OME90229.1, OME90230.1, OME90231.1, OME90232.1, OME90233.1, OME90234.1, OME90235.1, OME90237.1, OME90238.1, OME90239.1, OME90240.1, OME90243.1, OME90246.1, OME90247.1
Mixed, incl. Amidase activity, and XkdM-like superfamily: OME90226.1, OME90227.1, OME90228.1, OME90229.1, OME90230.1, OME90231.1, OME90232.1, OME90233.1, OME90234.1, OME90235.1
Mixed, incl. Baseplate protein J-like, and Bacteriophage Mu-like, Gp48: OME90226.1, OME90227.1, OME90228.1, OME90231.1, OME90235.1
Mixed, incl. Baseplate protein J-like, and Bacteriophage Mu-like, Gp48: OME90238.1, OME90239.1, OME90240.1, OME90243.1, OME90247.1
Mixed, incl. Phage-like element PBSX protein XkdN-like: OME90236.1, OME90241.1, OME90242.1, OME90244.1, OME90245.1
Mixed, incl. DegV, and Domain of unknown function DUF2087: OME95232.1, OME95233.1, OME95234.1, OME95235.1, OME95236.1
Mostly uncharacterized, incl. Bacteriophage holin family, and DNA polymerase A: OME94983.1, OME90221.1, OME90222.1, BK123_32385, OME86503.1, OME86504.1, OME86505.1, OME86506.1, OME86507.1, OME86508.1, OME86509.1, OME86511.1, OME86513.1, OME86514.1, OME86551.1, OME84213.1
Mixed, incl. Bacteriophage holin family, and DNA polymerase A: OME94983.1, OME90221.1, OME90222.1, OME86507.1, OME86508.1, OME86509.1, OME86511.1, OME86513.1, OME86514.1, OME86551.1, OME84213.1
Ribonucleoside-diphosphate reductase complex, and Glutaredoxin: OME93566.1, OME93567.1, nrdR, OME89375.1, OME88961.1
Mixed, incl. DNA polymerase A, and Helicase conserved C-terminal domain: OME86507.1, OME86508.1, OME86509.1, OME86511.1, OME86513.1, OME86514.1
Mixed, incl. SpoVT / AbrB like domain: BK123_32385, OME86503.1, OME86504.1, OME86505.1, OME86506.1
Mostly uncharacterized, incl. Viral process, and Enzyme activator activity: OME86517.1, OME86518.1, OME86550.1, OME86519.1, OME86520.1, OME86521.1, OME86522.1, OME86523.1, OME86524.1, OME86525.1, OME86526.1, OME86527.1, OME86528.1, OME86529.1, OME86530.1, OME86531.1, OME86532.1, OME86533.1, OME86534.1, OME86535.1, OME86536.1
Mostly uncharacterized, incl. Viral process, and Armadillo-type fold: OME86521.1, OME86522.1, OME86523.1, OME86524.1, OME86525.1, OME86526.1, OME86527.1, OME86528.1, OME86529.1, OME86530.1, OME86531.1, OME86532.1, OME86533.1, OME86534.1, OME86535.1, OME86536.1
Mostly uncharacterized, incl. Viral process: OME86521.1, OME86522.1, OME86523.1, OME86524.1, OME86525.1, OME86526.1, OME86527.1, OME86528.1, OME86529.1, OME86530.1, OME86531.1
Uncharacterized: OME86525.1, OME86526.1, OME86527.1, OME86528.1, OME86529.1
Mixed, incl. Adhesion of symbiont to host, and Armadillo-type fold: OME86532.1, OME86533.1, OME86534.1, OME86535.1, OME86536.1
Mixed, incl. Enzyme activator activity, and Transposase activity: OME86517.1, OME86518.1, OME86550.1, OME86519.1, OME86520.1
Mixed, incl. Integrase-like, catalytic domain superfamily, and Helix-turn-helix XRE-family like proteins: OME96766.1, OME96767.1, OME96768.1, OME96769.1, OME96770.1, OME93564.1, OME92257.1, OME90205.1, OME89165.1, OME88844.1, OME86499.1, OME86500.1, OME86549.1, OME86501.1, BK123_33755
Pfam phage integrase family, and IrrE N-terminal-like domain: OME93564.1, OME86499.1, OME86500.1, OME86549.1, OME86501.1
Mixed, incl. Quinoprotein amine dehydrogenase, beta chain-like, and Helix-turn-helix XRE-family like proteins: OME96766.1, OME96767.1, OME96768.1, OME96769.1, OME96770.1, OME90205.1
Mostly uncharacterized, incl. Transcriptional regulator TetR, C-terminal, Firmicutes type, and Transcription regulator Rrf2: OME96343.1, OME96344.1, OME96696.1, OME96697.1, OME96698.1, OME96699.1, OME96939.1, OME94568.1, OME94697.1, OME94922.1, OME93815.1, OME93930.1, OME93931.1, OME93932.1, OME94033.1, OME93988.1, OME93989.1, OME93143.1, OME92916.1, OME93152.1, OME93077.1, OME93078.1, OME93079.1, OME92106.1, OME92107.1, OME92108.1, OME92110.1, OME92189.1, OME92190.1, OME92191.1, OME92324.1, OME92325.1, OME91267.1, OME91362.1, OME91363.1, OME90719.1, OME90782.1, OME90783.1, OME90784.1, fabV, OME89219.1, BK123_31795, OME87047.1, OME87048.1, BK123_31830, OME86547.1, OME86548.1, BK123_32805, OME86422.1, OME86423.1, OME83197.1, OME83198.1
Mostly uncharacterized, incl. Sialate O-acetylesterase domain, and Fatty acid biosynthesis: OME96343.1, OME96344.1, OME96696.1, OME96697.1, OME96698.1, OME96699.1, OME93930.1, OME93931.1, OME93932.1, OME94033.1, OME93077.1, OME93078.1, OME93079.1, OME92106.1, OME92107.1, OME92108.1, OME92110.1, OME92324.1, OME92325.1, OME90782.1, OME90783.1, OME90784.1, fabV, OME89219.1, BK123_31830, OME86547.1, OME86548.1, OME83197.1, OME83198.1
Mixed, incl. Sialate O-acetylesterase domain, and Fatty acid biosynthesis: OME96343.1, OME96344.1, OME93930.1, OME93931.1, OME93932.1, OME94033.1, OME92106.1, OME92107.1, OME92108.1, OME92110.1, OME90782.1, OME90783.1, OME90784.1, fabV, OME89219.1, BK123_31830, OME86547.1, OME86548.1, OME83197.1, OME83198.1
Mixed, incl. Sialate O-acetylesterase domain, and Dipeptidase activity: OME94033.1, OME92106.1, OME92107.1, OME92108.1, OME92110.1, OME90782.1, OME90783.1, OME90784.1, BK123_31830, OME86547.1, OME86548.1, OME83197.1, OME83198.1
Sialate O-acetylesterase domain, and Transcription regulator PadR, N-terminal: OME94033.1, BK123_31830, OME86547.1, OME86548.1, OME83197.1
Mixed, incl. FomD-like superfamily, and Ammonia ligase activity: OME96794.1, OME96795.1, hflX, OME96798.1, OME96799.1, GlnA
Mixed, incl. Endonuclease MutS2, and Polysaccharide binding: OME96696.1, OME96697.1, OME96698.1, OME96699.1, OME92324.1, OME92325.1
Mixed, incl. Transcriptional regulator TetR, C-terminal, Firmicutes type, and MalT-like TPR region: OME96939.1, OME94568.1, OME94697.1, OME94922.1, OME93815.1, OME93988.1, OME93989.1, OME93143.1, OME92916.1, OME93152.1, OME92189.1, OME92190.1, OME92191.1, OME91267.1, OME91362.1, OME91363.1, OME90719.1, BK123_32805, OME86422.1, OME86423.1
Mixed, incl. Transcriptional regulator TetR, C-terminal, Firmicutes type, and MalT-like TPR region: OME96939.1, OME94568.1, OME94697.1, OME94922.1, OME93988.1, OME93989.1, OME92916.1, OME93152.1, OME91267.1, OME91362.1, OME91363.1, OME90719.1, BK123_32805, OME86422.1, OME86423.1
Transcriptional regulator TetR, C-terminal, Firmicutes type, and MalT-like TPR region: OME96939.1, OME94568.1, OME94697.1, OME94922.1, OME93988.1, OME93989.1, OME91267.1, OME91362.1, OME91363.1, OME90719.1
Transcriptional regulator TetR, C-terminal, Firmicutes type, and DNA-binding HTH domain, TetR-type: OME96939.1, OME94568.1, OME94697.1, OME94922.1, OME91267.1
